A KEGG organism pathway
Organism: Devosia salina (Prokaryotes > Bacteria > Alphaproteobacteria > Devosia)
Genes are placed on KEGG's reference pathway by orthology. The organism may not use every step.

[Reaction sequence 1]
1) Acetyl-[acyl-carrier protein] + Malonyl-[acyl-carrier protein] => Acetoacetyl-[acp]. Acetyl-[acyl-carrier protein] + Malonyl-[acyl-carrier protein] <=> Acetoacetyl-[acp] + CO2 + Acyl-carrier protein (R04355, EC 2.3.1.179, 2.3.1.41). Catalysed by 3-oxoacyl-[acyl-carrier-protein] synthase I: fabB (K1X15_21115); 3-oxoacyl-[acyl-carrier-protein] synthase II: fabF (K1X15_05865).
2) Acetoacetyl-[acp] <=> (3R)-3-Hydroxybutanoyl-[acyl-carrier protein]. (3R)-3-Hydroxybutanoyl-[acyl-carrier protein] + NADP+ <=> Acetoacetyl-[acp] + NADPH + H+ (R04533, EC 1.1.1.100). Catalysed by 3-oxoacyl-[acyl-carrier protein] reductase: K1X15_04440, fabG (K1X15_05855).
3) (3R)-3-Hydroxybutanoyl-[acyl-carrier protein] <=> But-2-enoyl-[acyl-carrier protein]. (3R)-3-Hydroxybutanoyl-[acyl-carrier protein] <=> But-2-enoyl-[acyl-carrier protein] + H2O (R04428, EC 4.2.1.59). Catalysed by 3-hydroxyacyl-[acyl-carrier protein] dehydratase / trans-2-decenoyl-[acyl-carrier protein] isomerase: fabA (K1X15_21110); 3-hydroxyacyl-[acyl-carrier-protein] dehydratase: fabZ (K1X15_08095).
4) But-2-enoyl-[acyl-carrier protein] <=> Butyryl-[acp]. Butyryl-[acp] + NAD+ <=> But-2-enoyl-[acyl-carrier protein] + NADH + H+ (R04429, EC 1.3.1.9). Catalysed by enoyl-[acyl-carrier protein] reductase / trans-2-enoyl-CoA reductase (NAD+): K1X15_15235.
5) Butyryl-[acp] + Malonyl-[acyl-carrier protein] => 3-Oxohexanoyl-[acp]. Butyryl-[acp] + Malonyl-[acyl-carrier protein] <=> 3-Oxohexanoyl-[acp] + CO2 + Acyl-carrier protein (R04952, EC 2.3.1.179, 2.3.1.41). Catalysed by 3-oxoacyl-[acyl-carrier-protein] synthase I: fabB; 3-oxoacyl-[acyl-carrier-protein] synthase II: fabF.
6) 3-Oxohexanoyl-[acp] <=> (3R)-3-Hydroxyhexanoyl-[acyl-carrier protein]. (3R)-3-Hydroxyhexanoyl-[acyl-carrier protein] + NADP+ <=> 3-Oxohexanoyl-[acp] + NADPH + H+ (R04953, EC 1.1.1.100). Catalysed by 3-oxoacyl-[acyl-carrier protein] reductase: K1X15_04440, fabG.
7) (3R)-3-Hydroxyhexanoyl-[acyl-carrier protein] <=> trans-Hex-2-enoyl-[acp]. (3R)-3-Hydroxyhexanoyl-[acyl-carrier protein] <=> trans-Hex-2-enoyl-[acp] + H2O (R04954, EC 4.2.1.59). Catalysed by 3-hydroxyacyl-[acyl-carrier protein] dehydratase / trans-2-decenoyl-[acyl-carrier protein] isomerase: fabA; 3-hydroxyacyl-[acyl-carrier-protein] dehydratase: fabZ.
8) trans-Hex-2-enoyl-[acp] <=> Hexanoyl-[acp]. Hexanoyl-[acp] + NAD+ <=> trans-Hex-2-enoyl-[acp] + NADH + H+ (R04955, EC 1.3.1.9). Catalysed by enoyl-[acyl-carrier protein] reductase / trans-2-enoyl-CoA reductase (NAD+): K1X15_15235.
9) Hexanoyl-[acp] + Malonyl-[acyl-carrier protein] => 3-Oxooctanoyl-[acp]. Hexanoyl-[acp] + Malonyl-[acyl-carrier protein] <=> 3-Oxooctanoyl-[acp] + CO2 + Acyl-carrier protein (R04957, EC 2.3.1.179, 2.3.1.41). Catalysed by 3-oxoacyl-[acyl-carrier-protein] synthase I: fabB; 3-oxoacyl-[acyl-carrier-protein] synthase II: fabF.
10) 3-Oxooctanoyl-[acp] <=> (3R)-3-Hydroxyoctanoyl-[acyl-carrier protein]. (3R)-3-Hydroxyoctanoyl-[acyl-carrier protein] + NADP+ <=> 3-Oxooctanoyl-[acp] + NADPH + H+ (R04536, EC 1.1.1.100). Catalysed by 3-oxoacyl-[acyl-carrier protein] reductase: K1X15_04440, fabG.
11) (3R)-3-Hydroxyoctanoyl-[acyl-carrier protein] <=> trans-Oct-2-enoyl-[acp]. (3R)-3-Hydroxyoctanoyl-[acyl-carrier protein] <=> trans-Oct-2-enoyl-[acp] + H2O (R04537, EC 4.2.1.59). Catalysed by 3-hydroxyacyl-[acyl-carrier protein] dehydratase / trans-2-decenoyl-[acyl-carrier protein] isomerase: fabA; 3-hydroxyacyl-[acyl-carrier-protein] dehydratase: fabZ.
12) trans-Oct-2-enoyl-[acp] <=> Octanoyl-[acp]. Octanoyl-[acp] + NAD+ <=> trans-Oct-2-enoyl-[acp] + NADH + H+ (R04958, EC 1.3.1.9). Catalysed by enoyl-[acyl-carrier protein] reductase / trans-2-enoyl-CoA reductase (NAD+): K1X15_15235.
13) Octanoyl-[acp] + Malonyl-[acyl-carrier protein] => 3-Oxodecanoyl-[acp]. Octanoyl-[acp] + Malonyl-[acyl-carrier protein] <=> 3-Oxodecanoyl-[acp] + CO2 + Acyl-carrier protein (R04960, EC 2.3.1.179, 2.3.1.41). Catalysed by 3-oxoacyl-[acyl-carrier-protein] synthase I: fabB; 3-oxoacyl-[acyl-carrier-protein] synthase II: fabF.
14) 3-Oxodecanoyl-[acp] <=> (3R)-3-Hydroxydecanoyl-[acyl-carrier protein]. (3R)-3-Hydroxydecanoyl-[acyl-carrier protein] + NADP+ <=> 3-Oxodecanoyl-[acp] + NADPH (R04534, EC 1.1.1.100). Catalysed by 3-oxoacyl-[acyl-carrier protein] reductase: K1X15_04440, fabG.
15) (3R)-3-Hydroxydecanoyl-[acyl-carrier protein] <=> trans-Dec-2-enoyl-[acp]. (3R)-3-Hydroxydecanoyl-[acyl-carrier protein] <=> trans-Dec-2-enoyl-[acp] + H2O (R04535, EC 4.2.1.59). Catalysed by 3-hydroxyacyl-[acyl-carrier protein] dehydratase / trans-2-decenoyl-[acyl-carrier protein] isomerase: fabA; 3-hydroxyacyl-[acyl-carrier-protein] dehydratase: fabZ.
16) trans-Dec-2-enoyl-[acp] <=> Decanoyl-[acp]. Decanoyl-[acp] + NAD+ <=> trans-Dec-2-enoyl-[acp] + NADH + H+ (R04961, EC 1.3.1.9). Catalysed by enoyl-[acyl-carrier protein] reductase / trans-2-enoyl-CoA reductase (NAD+): K1X15_15235.
17) Decanoyl-[acp] + Malonyl-[acyl-carrier protein] => 3-Oxododecanoyl-[acp]. Decanoyl-[acp] + Malonyl-[acyl-carrier protein] <=> 3-Oxododecanoyl-[acp] + CO2 + Acyl-carrier protein (R04963, EC 2.3.1.179, 2.3.1.41). Catalysed by 3-oxoacyl-[acyl-carrier-protein] synthase I: fabB; 3-oxoacyl-[acyl-carrier-protein] synthase II: fabF.
18) 3-Oxododecanoyl-[acp] <=> (3R)-3-Hydroxydodecanoyl-[acyl-carrier protein]. (3R)-3-Hydroxydodecanoyl-[acyl-carrier protein] + NADP+ <=> 3-Oxododecanoyl-[acp] + NADPH + H+ (R04964, EC 1.1.1.100). Catalysed by 3-oxoacyl-[acyl-carrier protein] reductase: K1X15_04440, fabG.
19) (3R)-3-Hydroxydodecanoyl-[acyl-carrier protein] <=> trans-Dodec-2-enoyl-[acp]. (3R)-3-Hydroxydodecanoyl-[acyl-carrier protein] <=> trans-Dodec-2-enoyl-[acp] + H2O (R04965, EC 4.2.1.59). Catalysed by 3-hydroxyacyl-[acyl-carrier protein] dehydratase / trans-2-decenoyl-[acyl-carrier protein] isomerase: fabA; 3-hydroxyacyl-[acyl-carrier-protein] dehydratase: fabZ.
20) trans-Dodec-2-enoyl-[acp] <=> Dodecanoyl-[acyl-carrier protein]. Dodecanoyl-[acyl-carrier protein] + NAD+ <=> trans-Dodec-2-enoyl-[acp] + NADH + H+ (R04724, EC 1.3.1.9). Catalysed by enoyl-[acyl-carrier protein] reductase / trans-2-enoyl-CoA reductase (NAD+): K1X15_15235.
21) Dodecanoyl-[acyl-carrier protein] + Malonyl-[acyl-carrier protein] => 3-Oxotetradecanoyl-[acp]. Dodecanoyl-[acyl-carrier protein] + Malonyl-[acyl-carrier protein] <=> 3-Oxotetradecanoyl-[acp] + CO2 + Acyl-carrier protein (R04726, EC 2.3.1.179, 2.3.1.41). Catalysed by 3-oxoacyl-[acyl-carrier-protein] synthase I: fabB; 3-oxoacyl-[acyl-carrier-protein] synthase II: fabF.
22) 3-Oxotetradecanoyl-[acp] <=> (3R)-3-Hydroxytetradecanoyl-[acyl-carrier protein]. (3R)-3-Hydroxytetradecanoyl-[acyl-carrier protein] + NADP+ <=> 3-Oxotetradecanoyl-[acp] + NADPH + H+ (R04566, EC 1.1.1.100). Catalysed by 3-oxoacyl-[acyl-carrier protein] reductase: K1X15_04440, fabG.
23) (3R)-3-Hydroxytetradecanoyl-[acyl-carrier protein] <=> trans-Tetradec-2-enoyl-[acp]. (3R)-3-Hydroxytetradecanoyl-[acyl-carrier protein] <=> trans-Tetradec-2-enoyl-[acp] + H2O (R04568, EC 4.2.1.59). Catalysed by 3-hydroxyacyl-[acyl-carrier protein] dehydratase / trans-2-decenoyl-[acyl-carrier protein] isomerase: fabA; 3-hydroxyacyl-[acyl-carrier-protein] dehydratase: fabZ.
24) trans-Tetradec-2-enoyl-[acp] <=> Tetradecanoyl-[acp]. Tetradecanoyl-[acp] + NAD+ <=> trans-Tetradec-2-enoyl-[acp] + NADH + H+ (R04966, EC 1.3.1.9). Catalysed by enoyl-[acyl-carrier protein] reductase / trans-2-enoyl-CoA reductase (NAD+): K1X15_15235.
25) Tetradecanoyl-[acp] + Malonyl-[acyl-carrier protein] => 3-Oxohexadecanoyl-[acp]. Tetradecanoyl-[acp] + Malonyl-[acyl-carrier protein] <=> 3-Oxohexadecanoyl-[acp] + CO2 + Acyl-carrier protein (R04968, EC 2.3.1.179, 2.3.1.41). Catalysed by 3-oxoacyl-[acyl-carrier-protein] synthase I: fabB; 3-oxoacyl-[acyl-carrier-protein] synthase II: fabF.
26) 3-Oxohexadecanoyl-[acp] <=> (3R)-3-Hydroxypalmitoyl-[acyl-carrier protein]. (3R)-3-Hydroxypalmitoyl-[acyl-carrier protein] + NADP+ <=> 3-Oxohexadecanoyl-[acp] + NADPH + H+ (R04543, EC 1.1.1.100). Catalysed by 3-oxoacyl-[acyl-carrier protein] reductase: K1X15_04440, fabG.
27) (3R)-3-Hydroxypalmitoyl-[acyl-carrier protein] <=> trans-Hexadec-2-enoyl-[acp]. (3R)-3-Hydroxypalmitoyl-[acyl-carrier protein] <=> trans-Hexadec-2-enoyl-[acp] + H2O (R04544, EC 4.2.1.59). Catalysed by 3-hydroxyacyl-[acyl-carrier protein] dehydratase / trans-2-decenoyl-[acyl-carrier protein] isomerase: fabA; 3-hydroxyacyl-[acyl-carrier-protein] dehydratase: fabZ.
28) trans-Hexadec-2-enoyl-[acp] <=> Hexadecanoyl-[acp]. Hexadecanoyl-[acp] + NAD+ <=> trans-Hexadec-2-enoyl-[acp] + NADH + H+ (R04969, EC 1.3.1.9). Catalysed by enoyl-[acyl-carrier protein] reductase / trans-2-enoyl-CoA reductase (NAD+): K1X15_15235.

[Reaction sequence 2 (genes listed for only part of it)]
1) Acetyl-CoA <=> Malonyl-CoA. ATP + Acetyl-CoA + HCO3- <=> ADP + Orthophosphate + Malonyl-CoA (R00742, EC 6.4.1.2). Catalysed by acetyl-CoA carboxylase, biotin carboxylase subunit: accC (K1X15_08770); acetyl-CoA carboxylase carboxyl transferase subunit alpha: K1X15_17815; acetyl-CoA carboxylase carboxyl transferase subunit beta: accD (K1X15_20675); acetyl-CoA carboxylase biotin carboxyl carrier protein: accB (K1X15_08765).
2) Malonyl-CoA => Malonyl-[acyl-carrier protein]. Malonyl-CoA + Acyl-carrier protein <=> CoA + Malonyl-[acyl-carrier protein] (R01626, EC 2.3.1.39). Catalysed by [acyl-carrier-protein] S-malonyltransferase: fabD (K1X15_05850).
3) From the substrate of step 1: Acetyl-CoA => Acetyl-[acyl-carrier protein]. Reaction R01624. No gene is listed for this step.
4) Acetyl-[acyl-carrier protein] + Malonyl-[acyl-carrier protein] => Acetoacetyl-[acp]. Reaction R04355 (fabB, fabF), as in step 1 of reaction sequence 1.
* Alternative to steps 3-4: Acetyl-CoA + Malonyl-[acyl-carrier protein] => Acetoacetyl-[acp]. Acetyl-CoA + Malonyl-[acyl-carrier protein] <=> Acetoacetyl-[acp] + CoA + CO2 (R10707, EC 2.3.1.180). Catalysed by 3-oxoacyl-[acyl-carrier-protein] synthase III: K1X15_06220.

[Further reactions]
* Hexadecanoic acid => Palmitoyl-CoA. ATP + Hexadecanoic acid + CoA <=> AMP + Palmitoyl-CoA + Diphosphate (R01280, EC 6.2.1.3). Catalysed by long-chain-fatty-acid---CoA ligase: K1X15_17105.
* Acyl-[acyl-carrier protein] + Malonyl-[acyl-carrier protein] => 3-Oxoacyl-[acyl-carrier protein]. Acyl-[acyl-carrier protein] + Malonyl-[acyl-carrier protein] <=> 3-Oxoacyl-[acyl-carrier protein] + CO2 + Acyl-carrier protein (R02768, EC 2.3.1.179, 2.3.1.41). Catalysed by 3-oxoacyl-[acyl-carrier-protein] synthase I: fabB; 3-oxoacyl-[acyl-carrier-protein] synthase II: fabF.
* 3-Oxoacyl-[acyl-carrier protein] <=> (3R)-3-Hydroxyacyl-[acyl-carrier protein]. (3R)-3-Hydroxyacyl-[acyl-carrier protein] + NADP+ <=> 3-Oxoacyl-[acyl-carrier protein] + NADPH + H+ (R02767, EC 1.1.1.100). Catalysed by 3-oxoacyl-[acyl-carrier protein] reductase: K1X15_04440, fabG.
* (3R)-3-Hydroxyacyl-[acyl-carrier protein] <=> trans-2,3-Dehydroacyl-[acyl-carrier protein]. (3R)-3-Hydroxyacyl-[acyl-carrier protein] <=> trans-2,3-Dehydroacyl-[acyl-carrier protein] + H2O (R10208, EC 4.2.1.59). Catalysed by 3-hydroxyacyl-[acyl-carrier protein] dehydratase / trans-2-decenoyl-[acyl-carrier protein] isomerase: fabA; 3-hydroxyacyl-[acyl-carrier-protein] dehydratase: fabZ.
* trans-2,3-Dehydroacyl-[acyl-carrier protein] <=> Acyl-[acyl-carrier protein]. Acyl-[acyl-carrier protein] + NAD+ <=> trans-2,3-Dehydroacyl-[acyl-carrier protein] + NADH + H+ (R01403, EC 1.3.1.9). Catalysed by enoyl-[acyl-carrier protein] reductase / trans-2-enoyl-CoA reductase (NAD+): K1X15_15235.
* Hexadecanoyl-[acp] + Malonyl-[acyl-carrier protein] => 3-Oxostearoyl-[acp]. Hexadecanoyl-[acp] + Malonyl-[acyl-carrier protein] <=> 3-Oxostearoyl-[acp] + Acyl-carrier protein + CO2 (R07762, EC 2.3.1.179, 2.3.1.41). Catalysed by 3-oxoacyl-[acyl-carrier-protein] synthase I: fabB; 3-oxoacyl-[acyl-carrier-protein] synthase II: fabF.
* 3-Oxostearoyl-[acp] <=> (3R)-3-Hydroxyoctadecanoyl-[acyl-carrier protein]. 3-Oxostearoyl-[acp] + NADPH + H+ <=> (3R)-3-Hydroxyoctadecanoyl-[acyl-carrier protein] + NADP+ (R07763, EC 1.1.1.100). Catalysed by 3-oxoacyl-[acyl-carrier protein] reductase: K1X15_04440, fabG.
* (3R)-3-Hydroxyoctadecanoyl-[acyl-carrier protein] <=> (2E)-Octadecenoyl-[acp]. (3R)-3-Hydroxyoctadecanoyl-[acyl-carrier protein] <=> (2E)-Octadecenoyl-[acp] + H2O (R07764, EC 2.3.1.-, 4.2.1.-). Catalysed by 3-hydroxyacyl-[acyl-carrier-protein] dehydratase: fabZ.
* trans-Dec-2-enoyl-[acp] <=> cis-Dec-3-enoyl-[acp] (R07639, EC 5.3.3.14). Catalysed by 3-hydroxyacyl-[acyl-carrier protein] dehydratase / trans-2-decenoyl-[acyl-carrier protein] isomerase: fabA.
* Long-chain fatty acid => Long-chain acyl-CoA. ATP + Long-chain fatty acid + CoA <=> AMP + Diphosphate + Long-chain acyl-CoA (R00390, EC 6.2.1.3). Catalysed by long-chain-fatty-acid---CoA ligase: K1X15_17105.

[Other genes on the map]
* K1X15_05860: acyl carrier protein [K02078]

The pathway described above: Fatty acid biosynthesis - Devosia salina
KEGG pathway dsal00061
Class: Metabolism > Lipid metabolism

[Modules complete in this genome]
* beta-Oxidation, acyl-CoA synthesis (M00086)
* Fatty acid biosynthesis, initiation (M00082)
* Fatty acid biosynthesis, elongation (M00083)
